1,6-anhydro-N-acetylmuramate degradation in Streptomyces hawaiiensis

Class: Amino-sugar metabolism. Proteins placed by automatic annotation (unreviewed entries).

Member: anhydro-N-acetylmuramic acid kinase (EC 2.7.1.170). Genes: anmK (CEB94_35250, A0A6G5RN29)
  1,6-anhydro-N-acetyl-beta-muramate + ATP + H2O = N-acetyl-D-muramate 6-phosphate + ADP + H(+) [RHEA:24952]
